Lipopolysaccharide Biosynthesis / Recycling in Sinorhizobium americanum
Subsystem of KBase model GCF_001889105.1, a genome-scale metabolic model of Sinorhizobium americanum. It holds 10 reactions.
The model file names no subsystems; reactions are grouped by the subsystem or pathway that their identifiers have in BiGG, VMH, KEGG or MetaCyc, so a group may be only a fragment of its pathway.

reaction | equation | compartment | EC | gene rule | PMID
LPS heptose kinase I (LPS core synthesis) | ATP + heptosyl-heptosyl-kdo2-lipidA -> ADP + 4 H+ + phospho-heptosyl-heptosyl-kdo2-lipidA | cytosol | - | - | -
heptosyltransferase III (LPS core synthesis) | ADP-L-glycero-D-manno-heptose + phospho-heptosyl-heptosyl-kdo2-lipidA -> ADP + heptosyl-phospho-heptosyl-heptosyl-kdo2-lipidA | cytosol | - | - | -
LPS heptose kinase II (LPS core synthesis) | ATP + heptosyl-phospho-heptosyl-heptosyl-kdo2-lipidA -> ADP + H+ + phospho-heptosyl-phospho-heptosyl-heptosyl-kdo2-lipidA | cytosol | - | - | -
3-deoxy-D-manno-octulosonic acid transferase III (LPS core biosynthesis) | CMP-KDO + phospho-heptosyl-phospho-heptosyl-heptosyl-kdo2-lipidA -> CMP + H+ + kdo-phospho-heptosyl-phospho-heptosyl-heptosyl-kdo2-lipidA | cytosol | - | - | -
rhamnosyltransferase I (LPS core biosynthesis) | 4 H+ + dTDP-rhamnose + kdo-phospho-heptosyl-phospho-heptosyl-heptosyl-kdo2-lipidA -> dTDP + inner core oligosaccharide lipid A | cytosol | - | - | -
glucosyltransferase I (LPS core synthesis) | UDP-glucose + inner core oligosaccharide lipid A -> UDP + 4 H+ + glucosyl-inner core oligosaccharide lipid A | cytosol | - | - | -
galactosyltransferase I (LPS core synthesis) | UDP-glucose + glucosyl-inner core oligosaccharide lipid A -> UDP + galactosyl-glucosyl-inner core oligosaccharide lipid A | cytosol | - | - | -
glucosyltransferase II (LPS core synthesis) | UDP-glucose + galactosyl-glucosyl-inner core oligosaccharide lipid A -> UDP + glucosyl-galactosyl-glucosyl-inner core oligosaccharide lipid A | cytosol | - | - | -
glucosyltransferase III (LPS core synthesis) | UDP-glucose + glucosyl-galactosyl-glucosyl-inner core oligosaccharide lipid A -> UDP + glucosyl-glucosyl-galactosyl-glucosyl-inner core oligosaccharide lipid A | cytosol | - | - | -
heptosyltransferase IV (LPS core synthesis) | ADP-L-glycero-D-manno-heptose + glucosyl-glucosyl-galactosyl-glucosyl-inner core oligosaccharide lipid A -> ADP + core oligosaccharide lipid A | cytosol | - | - | -